Transport in Stenotrophomonas pictorum JCM 9942
Subsystem of EMBL GEMs Stenotrophomonas pictorum JCM 9942, a genome-scale metabolic model of Stenotrophomonas pictorum JCM 9942. It holds 35 reactions and 23 genes.
The model file names no subsystems; reactions are grouped by the subsystem or pathway that their identifiers have in BiGG, VMH, KEGG or MetaCyc, so a group may be only a fragment of its pathway.

1. 4 aminobenzoate extracellular to cytosol (ABZtex)
   4-Aminobenzoate [extracellular space] <=> 4-Aminobenzoate [cytosol]

2. Adenosine transport in via proton symport (ADNt2)
   Adenosine [extracellular space] + H+ [extracellular space] => Adenosine [cytosol] + H+ [cytosol]
   Genes: WP_054658076.1

3. Agmatine/putrescine antiporter (periplasm) (AGMPTRCtpp)
   Putrescine [cytosol] + Agmatine [periplasm] <=> Agmatine [cytosol] + Putrescine [periplasm]
   Genes: WP_054660235.1

4. L aspartate reversible transport via proton symport (ASPt2r)
   L-Aspartate [extracellular space] + H+ [extracellular space] <=> L-Aspartate [cytosol] + H+ [cytosol]
   Genes: WP_054657452.1

5. Beta Alanine transport in via proton symport (BALAt2r)
   Beta-Alanine [extracellular space] + H+ [extracellular space] => Beta-Alanine [cytosol] + H+ [cytosol]
   Genes: WP_054660634.1

6. Calcium efflux  via ABC system (CA2abc1), EC 3.6.3, 3.6.3.8
   ATP [cytosol] + Calcium [cytosol] + H2O [cytosol] => ADP [cytosol] + H+ [cytosol] + Phosphate [cytosol] + Calcium [extracellular space]
   Genes: WP_054657486.1

7. Cadminum transport out via antiport (CD2t4)
   Cadmium [cytosol] + H+ [extracellular space] + Potassium [extracellular space] => H+ [cytosol] + Potassium [cytosol] + Cadmium [extracellular space]
   Genes: WP_054658482.1

8. Cobalt (Co+2) transport via diffusion (extracellular to cytoplasm) (COBALTt5)
   Co2+ [cytosol] <=> Co2+ [extracellular space]
   Genes: WP_054657129.1

9. Chromate transport out via proton antiport (CRO4t3)
   H+ [extracellular space] + Chromate [cytosol] => H+ [cytosol] + Chromate [extracellular space]
   Genes: WP_054658214.1

10. Copper export via ATPase (Cut1), EC 3.6.3.4
   ATP [cytosol] + Cu2+ [cytosol] + H2O [cytosol] => ADP [cytosol] + H+ [cytosol] + Phosphate [cytosol] + Cu2+ [extracellular space]
   Genes: WP_017354978.1 or WP_054660980.1 or WP_082316348.1 or WP_083468482.1

11. Cytidine transport in via proton symport (CYTDt2)
   Cytidine [extracellular space] + H+ [extracellular space] => Cytidine [cytosol] + H+ [cytosol]
   Genes: WP_054658076.1

12. Dodecanoate transport via proton symport (DDCAt2pp)
   Dodecanoate (n-C12:0) [periplasm] + H+ [periplasm] => Dodecanoate (n-C12:0) [cytosol] + H+ [cytosol]

13. D-gluconate transport via proton symport, reversible (GLCNt2r)
   D-Gluconate [extracellular space] + H+ [extracellular space] <=> D-Gluconate [cytosol] + H+ [cytosol]

14. L glutamate transport via proton symport  reversible (GLUt2r)
   L-Glutamate [extracellular space] + H+ [extracellular space] <=> L-Glutamate [cytosol] + H+ [cytosol]
   Genes: WP_054657452.1 or WP_054660720.1

15. Na+/glutamate symport (GLUt4)
   L-Glutamate [extracellular space] + Sodium [extracellular space] => L-Glutamate [cytosol] + Sodium [cytosol]
   Genes: WP_054657452.1 or WP_054660720.1

16. Glycine betaine transport via proton symport, reversible (GLYBt2r)
   Glycine betaine [extracellular space] + H+ [extracellular space] <=> Glycine betaine [cytosol] + H+ [cytosol]

17. Ydroxyphenylacetate transport in via proton symporter (HPACt2r)
   H+ [extracellular space] + 4-Hydroxyphenylacetate [extracellular space] <=> H+ [cytosol] + 4-Hydroxyphenylacetate [cytosol]

18. Inositol transport in via proton symport (INSTt2)
   H+ [extracellular space] + Myo-Inositol [extracellular space] <=> H+ [cytosol] + Myo-Inositol [cytosol]

19. Potassium transport via uniport (facilitated diffusion) (Kt1)
   Potassium [extracellular space] => Potassium [cytosol]
   Genes: WP_054658615.1

20. Malate transport via diffusion (periplasm to cytosol) (MALtpp)
   H+ [periplasm] + L-Malate [periplasm] <=> H+ [cytosol] + L-Malate [cytosol]

21. MAN6P transport inout via proton symport (MAN6Pt6)
   H+ [extracellular space] + D-Mannose 6-phosphate [extracellular space] <=> H+ [cytosol] + D-Mannose 6-phosphate [cytosol]

22. L-methionine transport via ABC system (METabc)
   ATP [cytosol] + H2O [cytosol] + L-Methionine [extracellular space] => ADP [cytosol] + H+ [cytosol] + L-Methionine [cytosol] + Phosphate [cytosol]
   Genes: WP_054659427.1 and WP_054659429.1 and WP_054659484.1

23. Magnesium transport in/out via permease (no H+) (MGt5)
   Magnesium [extracellular space] => Magnesium [cytosol]
   Genes: WP_054657129.1 or WP_054658365.1

24. Nickel transport via ABC system (NIabc), EC 3.6.3.24
   ATP [cytosol] + H2O [cytosol] + Nickel [extracellular space] => ADP [cytosol] + H+ [cytosol] + Nickel [cytosol] + Phosphate [cytosol]

25. Nitrate transport in via proton symport (NO3t3)
   Nitrate [cytosol] + H+ [extracellular space] => H+ [cytosol] + Nitrate [extracellular space]

26. O-antigen unit (O5) translocase (OAO5t3pp)
   H+ [periplasm] + Undecaprenyl diphosphate galactose-rhamnose-mannose-abequose-acetyl [cytosol] => H+ [cytosol] + Undecaprenyl diphosphate galactose-rhamnose-mannose-abequose-acetyl [periplasm]

27. O-antigen unit (O5) translocase (OAO5t3ex)
   Undecaprenyl diphosphate galactose-rhamnose-mannose-abequose-acetyl [periplasm] => Undecaprenyl diphosphate galactose-rhamnose-mannose-abequose-acetyl [extracellular space]

28. Octadecenoate transport via proton symport (OCDCEAt2pp)
   H+ [periplasm] + Octadecenoate (n-C18:1) [periplasm] => H+ [cytosol] + Octadecenoate (n-C18:1) [cytosol]

29. Phosphate transport via ABC system (PIabc), EC 3.6.3.27
   ATP [cytosol] + H2O [cytosol] + Phosphate [extracellular space] => ADP [cytosol] + H+ [cytosol] + 2 Phosphate [cytosol]
   Genes: WP_083468421.1 or (WP_054657472.1 and WP_054657474.1 and WP_054657478.1 and WP_083468421.1)

30. SKMt2
   H+ [extracellular space] + Shikimate [extracellular space] <=> H+ [cytosol] + Shikimate [cytosol]

31. Sulfate transport in via proton symport (SO4t2)
   H+ [extracellular space] + Sulfate [extracellular space] => H+ [cytosol] + Sulfate [cytosol]
   Genes: WP_054658166.1

32. Sulfur diffusion (St)
   Sulfur [extracellular space] <=> Sulfur [cytosol]
   Genes: none (spontaneous)

33. Thymidine transport in via proton symport (THMDt2)
   H+ [extracellular space] + Thymidine [extracellular space] => H+ [cytosol] + Thymidine [cytosol]
   Genes: WP_054658076.1

34. Tetradecanoate transport via proton symport (TTDCAt2pp)
   H+ [periplasm] + Tetradecanoate (n-C14:0) [periplasm] => H+ [cytosol] + Tetradecanoate (n-C14:0) [cytosol]

35. Zinc transport out via antiport (ZN2t4)
   Zinc [cytosol] + H+ [extracellular space] + Potassium [extracellular space] => H+ [cytosol] + Potassium [cytosol] + Zinc [extracellular space]
   Genes: WP_054658482.1